Urea cycle in Simplicispira metamorpha

Class: Nitrogen metabolism. Proteins placed by automatic annotation (unreviewed entries).

Sub-pathway: L-ornithine and urea from L-arginine
Step 1 of 1: arginase (EC 3.5.3.1). Genes: EV674_11739 (A0A4R2N6P4)
  L-arginine + H2O = urea + L-ornithine [RHEA:20569]
